A KEGG organism pathway
Organism: Frieseomelitta varia (Eukaryotes > Animals > Insects > Hymenoptera)
The steps and any description are KEGG's general ones. This genome's genes are matched to them by orthology.

Genes:
  ldd (122531776): uncharacterized protein LOC122531776 isoform X1 [K05641]
  122534423: phospholipid-transporting ATPase ABCA1-like isoform X1 [K05643]
  122529947: cholesterol transporter ABCA5-like isoform X1 [K05648]
  122538461: mitochondrial potassium channel ATP-binding subunit [K05655]
  122527041: ATP-binding cassette sub-family B member 10, mitochondrial [K05657]
  Mdr49 (122531794): multidrug resistance protein homolog 49 isoform X1 [K05658; EC 7.6.2.2]
  Hmt-1 (122536934): ATP-binding cassette sub-family B member 6 [K05661]
  ABCB7 (122536958): iron-sulfur clusters transporter ABCB7, mitochondrial isoform X1 [K05662]
  MRP (122537646): multidrug resistance-associated protein 1 isoform X1 [K05665; EC 7.6.2.3]
  122530431: probable multidrug resistance-associated protein lethal(2)03659 isoform X1 [K05673]
  122538932: ATP-binding cassette sub-family C member 4-like [K05673]
  122538933: ATP-binding cassette sub-family C member 4-like [K05673]
  122538934: ATP-binding cassette sub-family C member 4-like [K05673]
  122530754: probable multidrug resistance-associated protein lethal(2)03659 isoform X1 [K05673]
  122534221: ATP-binding cassette sub-family C member 4-like isoform X1 [K05673]
  122534380: multidrug resistance-associated protein 5-like isoform X1 [K05668]
  122527912: ATP-binding cassette sub-family C member 10 [K05674]
  ABCD (122538112): ATP-binding cassette sub-family D member [K05676; EC 7.6.2.4]
  Pmp70 (122532583): ATP-binding cassette sub-family D member 3 [K05677; EC 7.6.2.4]
  Atet (122530308): ATP-binding cassette sub-family G member 4-like [K05679]
  122530322: ATP-binding cassette sub-family G member 1 isoform X1 [K05679]
  122530324: ATP-binding cassette sub-family G member 1-like [K05679]
  122532323: ATP-binding cassette sub-family G member 4-like [K05679]
  122535652: ATP-binding cassette sub-family G member 4 isoform X1 [K05679]
  122536844: ATP-binding cassette sub-family G member 1-like [K05679]
  122538443: ATP-binding cassette sub-family G member 1-like [K05680]
  122538444: ATP-binding cassette sub-family G member 4-like isoform X1 [K05680]
  E23 (122537211): ABC transporter G family member 22 [K05681]
  122528904: ATP-binding cassette sub-family G member 5 [K05683]
  122528902: ATP-binding cassette sub-family G member 8 isoform X1 [K05684]

This pathway is ABC transporters - Frieseomelitta varia.
KEGG pathway fvi02010
Class: Environmental Information Processing > Membrane transport

The ATP-binding cassette (ABC) transporters form one of the largest known protein families, and are widespread in bacteria, archaea, and eukaryotes. They couple ATP hydrolysis to active transport of a wide variety of substrates such as ions, sugars, lipids, sterols, peptides, proteins, and drugs. The structure of a prokaryotic ABC transporter usually consists of three components; typically two integral membrane proteins each having six transmembrane segments, two peripheral proteins that bind and hydrolyze ATP, and a periplasmic (or lipoprotein) substrate-binding protein. Many of the genes for the three components form operons as in fact observed in many bacterial and archaeal genomes. On the other hand, in a typical eukaryotic ABC transporter, the membrane spanning protein and the ATP-binding protein are fused, forming a multi-domain protein with the membrane-spanning domain (MSD) and the nucleotide-binding domain (NBD).
